Organism: Populus trichocarpa
Source: MapMan bin assignment (PLAZA 5.0)

Genes assigned to this bin (15):
- LOC7489476 (homeobox protein knotted-1-like LET12)
- LOC127905913 (homeobox protein SBH1-like)
- LOC7455658 (homeobox protein knotted-1-like LET12)
- LOC7458397 (homeobox protein knotted-1-like 3)
- LOC7484545 (homeobox protein SBH1)
- LOC7463625 (homeobox protein SBH1)
- LOC7490922 (homeobox protein HD1)
- LOC7478899 (homeobox protein knotted-1-like 1)
- LOC18103792 (homeobox protein knotted-1-like 2)
- LOC112327500 (homeobox protein knotted-1-like 1)
- LOC7489133 (homeobox protein knotted-1-like 3)
- LOC18105842 (homeobox protein knotted-1-like 6)
- LOC7460768 (homeobox protein knotted-1-like 6)
- LOC7469056 (homeobox protein knotted-1-like 6)
- LOC7467239 (homeobox protein knotted-1-like 2)

MapMan bin: RNA biosynthesis > transcriptional regulation > Homeobox  transcription factor superfamily > transcription factor (KNOX)
Identifier: 15.5.3.4
Parent bin: RNA biosynthesis > transcriptional regulation > Homeobox  transcription factor superfamily
